Anaplerotic Reactions in Enterococcus malodoratus ATCC 43197
Subsystem of EMBL GEMs Enterococcus malodoratus ATCC 43197, a genome-scale metabolic model of Enterococcus malodoratus ATCC 43197. It holds 3 reactions and 3 genes.
The model file names no subsystems; reactions are grouped by the subsystem or pathway that their identifiers have in BiGG, VMH, KEGG or MetaCyc, so a group may be only a fragment of its pathway.

1. Malic enzyme (NAD), EC 1.1.1.39
   L-Malate + NAD+ → CO2 + NADH + Pyruvate  (cytosol)
   Genes: WP_010741028.1 or WP_010742168.1

2. Malic enzyme (NADP), EC 1.1.1.40
   L-Malate + NADP+ → CO2 + NADPH + Pyruvate  (cytosol)
   Genes: WP_010741028.1

3. Inorganic diphosphatase, EC 3.6.1.1
   H2O + Diphosphate → H+ + 2 Phosphate  (cytosol)
   Genes: PGP85_RS03915

Genes: WP_010741028.1, WP_010742168.1, PGP85_RS03915